Coenzyme metabolism > iron-sulfur cluster assembly machinery > mitochondrial ISC system > assembly phase > adrenodoxin oxidoreductase
Triticum aestivum, MapMan bin assignment (PLAZA 5.0)

Identifier: 7.11.2.1.6
Parent bin: Coenzyme metabolism > iron-sulfur cluster assembly machinery > mitochondrial ISC system > assembly phase

Genes assigned to this bin (3):
- LOC123069114 (NADPH:adrenodoxin oxidoreductase, mitochondrial)
- LOC123077636 (NADPH:adrenodoxin oxidoreductase, mitochondrial)
- LOC123060549 (NADPH:adrenodoxin oxidoreductase, mitochondrial)
